Pathway: Ether lipid metabolism - Yersinia rochesterensis
KEGG pathway ykr00565
Organism: Yersinia rochesterensis (Prokaryotes > Bacteria > Enterobacteria > Yersinia)
Derived from the reference map by orthology, which does not show that the pathway is active here.
Class: Metabolism > Lipid metabolism

Reactions
- O-1-Alk-1-enyl-2-acyl-sn-glycero-3-phosphoethanolamine => 1-(1-Alkenyl)-sn-glycero-3-phosphoethanolamine. O-1-Alk-1-enyl-2-acyl-sn-glycero-3-phosphoethanolamine + H2O <=> 1-(1-Alkenyl)-sn-glycero-3-phosphoethanolamine + Carboxylate (R07379, EC 3.1.1.4). Catalysed by phospholipase A1/A2: CH54_2788.
- 1-Radyl-2-acyl-sn-glycero-3-phosphocholine => 1-Organyl-2-lyso-sn-glycero-3-phosphocholine. 1-Radyl-2-acyl-sn-glycero-3-phosphocholine + H2O <=> 1-Organyl-2-lyso-sn-glycero-3-phosphocholine + Carboxylate (R07387, EC 3.1.1.4). Catalysed by phospholipase A1/A2: CH54_2788.
